Homologous recombination - Takifugu rubripes (torafugu)
KEGG pathway tru03440
Organism: Takifugu rubripes (torafugu) (Eukaryotes > Animals > Fishes > other Teleostei)
Derived from the reference map by orthology, which does not show that the pathway is active here.
Class: Genetic Information Processing > Replication and repair

Homologous recombination (HR) is essential for the accurate repair of DNA double-strand breaks (DSBs), potentially lethal lesions. HR takes place in the late S-G2 phase of the cell cycle and involves the generation of a single-stranded region of DNA, followed by strand invasion, formation of a Holliday junction, DNA synthesis using the intact strand as a template, branch migration and resolution. It is investigated that RecA/Rad51 family proteins play a central role. The breast cancer susceptibility protein Brca2 and the RecQ helicase BLM (Bloom syndrome mutated) are tumor suppressors that maintain genome integrity, at least in part, through HR.

## Interactions and regulation (reference wiring, genes placed by orthology)
- Key: -> activation, -| inhibition, => induced expression, =| repressed expression, --- binding, -+- dissociation, ..> indirect effect, -/- lost interaction, ... state change.
- atm phosphorylates brca1
- brca1 --- brip1; bard1; rbbp8; palb2; abraxas1
- brca1 is linked to brca2 and sem1 (relation type not given)
- rbbp8 --- mre11a
- brip1 --- topbp1
- brca2 --- sem1
- palb2 --- brca2
- rad50 --- mre11a; rbbp8
- rad50 is linked to nbn (relation type not given)
- babam1 --- babam2; brcc3; abraxas1
- babam1 is linked to uimc1 (relation type not given)
- sycp3 -| brca2

## Genes
- pnpt1 (101077472): polyribonucleotide nucleotidyltransferase 1, mitochondrial [K00962; EC 2.7.7.8]
- 101064374: cyclin-dependent kinase 1 [K02087; EC 2.7.11.22, 2.7.11.23]
- 115248355: cyclin-dependent kinase 1-like [K02087; EC 2.7.11.22, 2.7.11.23]
- cdk2 (101062041): cyclin-dependent kinase 2 [K02206; EC 2.7.11.22]
- mcm5 (101069963): DNA replication licensing factor MCM5 [K02209; EC 5.6.2.3]
- mcm7 (105417405): DNA replication licensing factor MCM7 isoform X1 [K02210; EC 5.6.2.3]
- mcm4 (101064276): DNA replication licensing factor MCM4 [K02212; EC 5.6.2.3]
- chek1 (101069769): serine/threonine-protein kinase Chk1 isoform X1 [K02216; EC 2.7.11.1]
- pold1 (101069965): DNA polymerase delta catalytic subunit [K02327; EC 2.7.7.7]
- pold2 (101079028): DNA polymerase delta subunit 2 [K02328]
- mcm2 (101063252): DNA replication licensing factor MCM2 [K02540; EC 5.6.2.3]
- mcm3 (101065085): DNA replication licensing factor MCM3 [K02541; EC 5.6.2.3]
- mcm6 (101071397): DNA replication licensing factor MCM6 [K02542; EC 5.6.2.3]
- rad1 (101066706): cell cycle checkpoint protein RAD1 isoform X1 [K02830; EC 3.1.11.2]
- ssbp1 (101078486): single-stranded DNA-binding protein, mitochondrial [K03111]
- top3b (101062659): DNA topoisomerase 3-beta-1 [K03165; EC 5.6.2.1]
- 101078908: DNA topoisomerase 3-alpha [K03165; EC 5.6.2.1]
- top3a (115246427): DNA topoisomerase 3-alpha isoform X1 [K03165; EC 5.6.2.1]
- pold3 (101080005): DNA polymerase delta subunit 3 isoform X1 [K03504]
- pold4 (101071291): DNA polymerase delta subunit 4 [K03505]
- tp53 (101079595): cellular tumor antigen p53 [K04451]
- rad51 (101074754): DNA repair protein RAD51 homolog 1 [K04482]
- atm (101079070): serine-protein kinase ATM isoform X1 [K04728; EC 2.7.11.1]
- atr (101071938): serine/threonine-protein kinase ATR [K06640; EC 2.7.11.1]
- chek2 (101063164): serine/threonine-protein kinase Chk2 isoform X1 [K06641; EC 2.7.11.1]
- rad17 (101068553): cell cycle checkpoint protein RAD17 isoform X2 [K06662]
- 101072637: replication protein A 70 kDa DNA-binding subunit-like [K07466]
- rpa1 (101074412): replication protein A 70 kDa DNA-binding subunit [K07466]
- mlh1 (101074999): DNA mismatch repair protein Mlh1 isoform X1 [K08734]
- msh6 (101079280): DNA mismatch repair protein Msh6 [K08737]
- brca2 (101079601): breast cancer type 2 susceptibility protein [K08775]
- mus81 (101075453): crossover junction endonuclease MUS81 [K08991; EC 3.1.22.-]
- slx4 (105417647): structure-specific endonuclease subunit SLX4 [K10484]
- ube2nb (101068996): ubiquitin-conjugating enzyme E2 N [K10580; EC 2.3.2.23]
- ube2na (101078382): ubiquitin-conjugating enzyme E2 N [K10580; EC 2.3.2.23]
- herc2 (101064050): E3 ubiquitin-protein ligase HERC2 [K10595; EC 2.3.2.26]
- brca1 (101064828): breast cancer type 1 susceptibility protein [K10605; EC 2.3.2.27]
- rad18 (101078864): E3 ubiquitin-protein ligase RAD18 isoform X1 [K10627; EC 2.3.2.27]
- 115246986: E3 ubiquitin-protein ligase RAD18-like isoform X1 [K10627; EC 2.3.2.27]
- rnf8 (101071378): E3 ubiquitin-protein ligase RNF8 isoform X1 [K10667; EC 2.3.2.27]
- bard1 (101068357): BRCA1-associated RING domain protein 1 [K10683]
- ube2v2 (101064503): ubiquitin-conjugating enzyme E2 variant 2 [K10704]
- topbp1 (101069985): DNA topoisomerase 2-binding protein 1 isoform X1 [K10728]
- recql4 (101061277): ATP-dependent DNA helicase Q4 [K10730; EC 5.6.2.4]
- rpa2 (101072512): replication protein A 32 kDa subunit [K10739]
- 101078394: replication protein A 32 kDa subunit-like [K10739]
- rpa3 (101068248): replication protein A 14 kDa subunit [K10740]
- dna2 (101072400): DNA replication ATP-dependent helicase/nuclease DNA2 [K10742; EC 5.6.2.3, 3.1.-.-]
- exo1 (101070255): exonuclease 1 [K10746; EC 3.1.-.-]
- lig1 (101065037): DNA ligase 1 [K10747; EC 6.5.1.1, 6.5.1.6, 6.5.1.7]
- mre11a (101074351): double-strand break repair protein MRE11 [K10865]
- rad50 (101070531): DNA repair protein RAD50 [K10866; EC 3.6.-.-]
- nbn (101064980): nibrin [K10867]
- rad51c (101079872): DNA repair protein RAD51 homolog 3-like [K10870]
- rad51d (101068081): DNA repair protein RAD51 homolog 4 [K10871]
- rad52 (101070207): DNA repair protein RAD52 homolog isoform X1 [K10873]
- rad54l (101062645): DNA repair and recombination protein RAD54-like isoform X1 [K10875; EC 5.6.2.-]
- rad54b (101069514): DNA repair and recombination protein RAD54B [K10877; EC 5.6.2.-]
- xrcc2 (101074863): DNA repair protein XRCC2 [K10879]
- xrcc3 (101066214): DNA repair protein XRCC3 [K10880]
- sem1 (101077643): 26S proteasome complex subunit SEM1 [K10881]
- fancm (101070270): Fanconi anemia group M protein isoform X1 [K10896]
- palb2 (105417689): partner and localizer of BRCA2 isoform X1 [K10897]
- blm (101078538): Bloom syndrome protein isoform X1 [K10901; EC 5.6.2.4]
- recql5 (101068138): ATP-dependent DNA helicase Q5 [K10902; EC 5.6.2.4]
- hus1 (101077002): checkpoint protein HUS1 [K10903]
- atrip (101069627): ATR-interacting protein [K10905]
- rmi1 (101078268): recQ-mediated genome instability protein 1 [K10990]
- rad9a (101066136): cell cycle checkpoint control protein RAD9A isoform X2 [K10994; EC 3.1.11.2]
- rtel1 (101077470): regulator of telomere elongation helicase 1 [K11136; EC 5.6.2.3]
- 101061396: histone H2A [K11251]
- h2ax1 (101063100): histone H2A-like [K11251]
- 101065890: histone H2A.Z [K11251]
- 101067696: histone H2A [K11251]
- h2ax (101068629): histone H2AX [K11251]
- 101069475: histone H2A-like [K11251]
- 101071383: histone H2A-like [K11251]
- 101071610: histone H2A-like [K11251]
- 101071831: histone H2A-like [K11251]
- 101072117: late histone H2A.2.2-like [K11251]
- 101074545: histone H2A-like [K11251]
- 101075283: core histone macro-H2A.2-like [K11251]
- 101075392: histone H2A type 1-H [K11251]
- 101077111: histone H2A [K11251]
- 101078211: histone H2A [K11251]
- macroh2a1 (101078553): core histone macro-H2A.1 isoform X1 [K11251]
- 101079120: histone H2A [K11251]
- 101079598: histone H2A [K11251]
- 101080230: histone H2A.V [K11251]
- 115248313: histone H2A [K11251]
- 115248350: core histone macro-H2A.2-like [K11251]
- 115253393: histone H2A-like [K11251]
- pds5a (101067180): sister chromatid cohesion protein PDS5 homolog A isoform X1 [K11267]
- 101062868: histone H1.1-like [K11275]
- 101067927: histone H1-like [K11275]
- 101075208: histone H1-like [K11275]
- 101077311: histone H1-like [K11275]
- 105416979: histone H1-like [K11275]
- 115248310: histone H1-like [K11275]
- brcc3 (101071701): lys-63-specific deubiquitinase BRCC36 [K11864; EC 3.4.19.-]
- babam2 (101061624): BRISC and BRCA1-A complex member 2 [K12173]
- slx1b (101061948): structure-specific endonuclease subunit slx1-like isoform X2 [K15078; EC 3.6.1.-]
- pif1 (101079328): ATP-dependent DNA helicase PIF1 isoform X2 [K15255; EC 5.6.2.3]
- gen1 (101066458): flap endonuclease GEN homolog 1 [K15338; EC 3.1.-.-]
- brip1 (101076617): Fanconi anemia group J protein isoform X6 [K15362; EC 5.6.2.3]
- rmi2 (101064536): recQ-mediated genome instability protein 2 [K15365]
- pias4a (101070009): E3 SUMO-protein ligase PIAS4 [K16065; EC 2.3.2.27]
- sycp3 (101061864): synaptonemal complex protein 3 [K19528]
- rbbp8 (101067871): DNA endonuclease RBBP8 isoform X1 [K20773; EC 3.1.-.-]
- abraxas1 (101077103): BRCA1-A complex subunit Abraxas 1 [K20774]
- uimc1 (101079687): BRCA1-A complex subunit RAP80 isoform X1 [K20775]
- babam1 (101066012): BRISC and BRCA1-A complex member 1 isoform X1 [K20776]
- 101062725: E3 ubiquitin-protein ligase rnf168 isoform X1 [K20779; EC 2.3.2.31]
- 115246477: E3 ubiquitin-protein ligase rnf168-like isoform X1 [K20779; EC 2.3.2.31]
- mdc1 (105416732): mediator of DNA damage checkpoint protein 1 [K20780]
- tp53bp1 (101079380): tumor suppressor p53-binding protein 1 [K20915]
- nsmce2 (101069280): E3 SUMO-protein ligase NSE2 isoform X1 [K22756; EC 2.3.2.-]
- fignl1 (101076109): fidgetin-like protein 1 [K22766; EC 5.6.2.-]
- smc5 (445963): structural maintenance of chromosomes protein 5 [K22803]
- smc6 (115252942): structural maintenance of chromosomes protein 6-like [K22804]
- smc6 (446077): structural maintenance of chromosomes protein 6 [K22804]
- spidr (101069236): DNA repair-scaffolding protein [K22806]
- nsmce1 (101067401): non-structural maintenance of chromosomes element 1 homolog [K22817; EC 2.3.2.27]
- 105419445: necdin-like isoform X1 [K22823]
- 115246480: necdin-like isoform X1 [K22823]
- nsmce4a (101063862): EP300-interacting inhibitor of differentiation 3-like [K22825]
- 101066730: EP300-interacting inhibitor of differentiation 3-like [K22825]
- zswim7 (101064120): zinc finger SWIM domain-containing protein 7 [K25770]
- swsap1 (105416748): ATPase SWSAP1-like [K25771]
- slf1 (105418073): SMC5-SMC6 complex localization factor protein 1 [K26126]
- slf2 (105416364): SMC5-SMC6 complex localization factor protein 2-like isoform X1 [K26127]
